folliculitis
Mus musculus, Rat Genome Database disease ontology annotations

Inflammation of follicles, primarily hair follicles.

Identifier: DOID:4409
Synonyms: Sycoses; Sycosis
Parent terms: is a dermatitis; is a hair disease
Child terms with annotated genes: Eosinophilic Pustular Folliculitis (1)
Evidence codes: ISO sequence orthology

Genes annotated directly (1):
- Ikzf1 (IKAROS family zinc finger 1): ISO from ClinVar PMID:28492532

Further genes annotated to more specific terms (1):
Ccl26
